L-homocysteine biosynthesis in Paraburkholderia polaris

Class: Amino-acid biosynthesis. Proteins placed by automatic annotation (unreviewed entries).

Sub-pathway: L-homocysteine from S-adenosyl-L-homocysteine
Step 1 of 1: adenosylhomocysteinase (EC 3.13.2.1). Genes: ahcY (HHL24_18665, A0A848IE90)
  S-adenosyl-L-homocysteine + H2O = L-homocysteine + adenosine [RHEA:21708]
